Organism: Micrurus fulvius. Proteins placed by automatic annotation (unreviewed entries).

Other members. Genes: U3ETP7, U3ETQ1, U3F8N8, U3F8P2, U3FX67

Pathway: oxidative phosphorylation (energy metabolism) in Micrurus fulvius.
